# Degradation of flavonoids - Sanguibacter sp. HDW7
KEGG pathway sanw00946
Organism: Sanguibacter sp. HDW7 (Prokaryotes > Bacteria > Actinomycetota > Sanguibacter)
Projected from a reference pathway through KEGG orthologs, so not all of it need apply to this organism.
Class: Metabolism > Biosynthesis of other secondary metabolites

[Reactions]
Daidzin => Daidzein. Daidzin + H2O <=> Daidzein + beta-D-Glucose (R13051, EC 3.2.1.21). Catalysed by beta-glucosidase: G7063_01185, G7063_01195, G7063_01200, G7063_01725, G7063_05430; beta-glucosidase: G7063_00685, G7063_10425, G7063_13445.
Genistin => Genistein. Genistin + H2O <=> Genistein + beta-D-Glucose (R13052, EC 3.2.1.21). Catalysed by beta-glucosidase: G7063_01185, G7063_01195, G7063_01200, G7063_01725, G7063_05430; beta-glucosidase: G7063_00685, G7063_10425, G7063_13445.
Isoquercitrin => Quercetin. Isoquercitrin + H2O <=> Quercetin + beta-D-Glucose (R13065, EC 3.2.1.21). Catalysed by beta-glucosidase: G7063_01185, G7063_01195, G7063_01200, G7063_01725, G7063_05430; beta-glucosidase: G7063_00685, G7063_10425, G7063_13445.
Naringenin 7-O-beta-D-glucoside => Naringenin. Naringenin 7-O-beta-D-glucoside + H2O <=> Naringenin + beta-D-Glucose (R13081, EC 3.2.1.21). Catalysed by beta-glucosidase: G7063_01185, G7063_01195, G7063_01200, G7063_01725, G7063_05430; beta-glucosidase: G7063_00685, G7063_10425, G7063_13445.
